Organism: Oceanobacillus bengalensis. Proteins placed by automatic annotation (unreviewed entries).

Sub-pathway: (S)-malate from isocitrate
Step 2 of 2: malate synthase (EC 2.3.3.9). Genes: aceB (D8M05_11150, A0A494YXR4)
  glyoxylate + acetyl-CoA + H2O = (S)-malate + CoA + H(+) [RHEA:18181]

Pathway: glyoxylate cycle (carbohydrate metabolism) in Oceanobacillus bengalensis.
